Anaplerotic Reactions in Desulfurivibrio alkaliphilus AHT 2
Subsystem of EMBL GEMs Desulfurivibrio alkaliphilus AHT 2, a genome-scale metabolic model of Desulfurivibrio alkaliphilus AHT 2. It holds 4 reactions and 5 genes.
The model file names no subsystems; reactions are grouped by the subsystem or pathway that their identifiers have in BiGG, VMH, KEGG or MetaCyc, so a group may be only a fragment of its pathway.

1. Malic enzyme (NAD) (ME1), EC 1.1.1.39
   L-Malate + Nicotinamide adenine dinucleotide -> CO2 + Nicotinamide adenine dinucleotide - reduced + Pyruvate  (cytosol)
   Genes: WP_013162729.1

2. Inorganic diphosphatase (PPA), EC 3.6.1.1
   H2O + Diphosphate -> H+ + 2 Phosphate  (cytosol)
   Genes: WP_013162924.1 or WP_013163373.1 or WP_013164626.1

3. Inorganic triphosphatase (PPA2), EC 3.6.1.25
   H2O + Inorganic triphosphate -> H+ + Phosphate + Diphosphate  (cytosol)
   Genes: WP_013164626.1

4. Phosphoenolpyruvate carboxylase (PPC), EC 4.1.1.31
   CO2 + H2O + Phosphoenolpyruvate -> H+ + Oxaloacetate + Phosphate  (cytosol)
   Genes: WP_013163863.1

Genes: WP_013162729.1, WP_013162924.1, WP_013163373.1, WP_013164626.1, WP_013163863.1